Pnoc
Organism: Rattus norvegicus (translated from human by orthology)
Evidence: text mining, prediction, high-throughput screens or automatic expansion of pathway diagrams; not curated as such by hand
Identifier: Q62923
Protein name: Prepronociceptin

Text-mined or predicted regulation:
1. Ptf1a (Pancreas transcription factor 1 subunit alpha) induces transcription of Pnoc [GEREDB; PMID 18721803]
2. Transcription factors without a cited paper, each regulates transcription of Pnoc: A0A8I5ZMQ8, Esr1, Ets1, Fos, Foxa1, Gata3, Hnf4a [PAZAR, DoRothEA confidence D]